Organism: Oryza sativa Kitaake
Source: MapMan bin assignment (PLAZA 5.0)

Complex (9):
OsKitaake01g305800, OsKitaake01g232300, OsKitaake04g153000, OsKitaake11g087800, OsKitaake07g187600, OsKitaake03g245500, OsKitaake09g040100, OsKitaake09g064900, OsKitaake07g189800

Complex (52):
OsKitaake10g067400, OsKitaake02g155400, OsKitaake07g188850, OsKitaake09g013332, OsKitaake02g155200, OsKitaake02g155851, OsKitaake10g082401, OsKitaake02g155976, OsKitaake01g422800, OsKitaake07g032700, OsKitaake01g423000, OsKitaake02g155801, OsKitaake01g358900, OsKitaake07g188800, OsKitaake09g013200, OsKitaake08g175200, OsKitaake12g101700, OsKitaake03g173850, OsKitaake10g086151, OsKitaake05g221200, OsKitaake06g056500, OsKitaake01g343300, OsKitaake10g089901, OsKitaake02g222100, OsKitaake02g155901,
OsKitaake08g089300, OsKitaake01g359000, OsKitaake08g014600, OsKitaake01g358200, OsKitaake03g394500, OsKitaake02g155951, OsKitaake01g422700, OsKitaake08g089532, OsKitaake01g203700, OsKitaake10g093651, OsKitaake10g101151, OsKitaake05g100500, OsKitaake07g178600, OsKitaake01g358100, OsKitaake09g192001, OsKitaake08g089466, OsKitaake07g270600, OsKitaake01g358300, OsKitaake08g089400, OsKitaake01g180500, OsKitaake08g044100, OsKitaake01g422900, OsKitaake07g032800, OsKitaake02g155300, OsKitaake10g196300,
OsKitaake07g029100, OsKitaake08g064000

Assembly (35):
OsKitaake01g167100, OsKitaake01g226300, OsKitaake01g432200, OsKitaake01g465100, OsKitaake02g013100, OsKitaake02g020400, OsKitaake02g021100, OsKitaake02g030900, OsKitaake02g145100, OsKitaake02g263500, OsKitaake03g027000, OsKitaake03g167600, OsKitaake04g132200, OsKitaake04g205300, OsKitaake05g016200, OsKitaake05g099400, OsKitaake05g154400, OsKitaake06g135200, OsKitaake06g149200, OsKitaake06g273700, OsKitaake06g292300, OsKitaake07g145900, OsKitaake07g187700, OsKitaake08g112700, OsKitaake08g244900,
OsKitaake09g013266, OsKitaake09g126600, OsKitaake10g171300, OsKitaake11g087400, OsKitaake11g122100, OsKitaake11g147500, OsKitaake11g177200, OsKitaake12g060500, OsKitaake12g097100, OsKitaake12g127700

Repair and reassembly cycle (15):
OsKitaake01g102100, OsKitaake02g207500, OsKitaake02g235100, OsKitaake03g108000, OsKitaake06g088800, OsKitaake06g247600, OsKitaake06g289500, OsKitaake07g047900, OsKitaake07g051500, OsKitaake07g051600, OsKitaake08g123900, OsKitaake08g137800, OsKitaake10g114001, OsKitaake10g121801, OsKitaake10g122000

Photosynthetic acclimation (36):
OsKitaake01g045100, OsKitaake01g206300, OsKitaake01g222800, OsKitaake01g333600, OsKitaake01g414400, OsKitaake02g155600, OsKitaake02g243300, OsKitaake02g321700, OsKitaake02g341200, OsKitaake03g154400, OsKitaake03g181600, OsKitaake03g300800, OsKitaake04g101000, OsKitaake04g147500, OsKitaake04g270100, OsKitaake04g279900, OsKitaake04g320200, OsKitaake05g207700, OsKitaake05g208500, OsKitaake05g251000, OsKitaake06g080900, OsKitaake06g107800, OsKitaake06g123400, OsKitaake06g158900, OsKitaake06g274300,
OsKitaake07g136400, OsKitaake08g014200, OsKitaake08g071500, OsKitaake08g089700, OsKitaake08g128400, OsKitaake08g160600, OsKitaake09g130800, OsKitaake10g084900, OsKitaake10g173700, OsKitaake11g201500, OsKitaake12g186400

MapMan bin: Photosynthesis > photophosphorylation > photosystem II
Identifier: 1.1.1
Parent bin: Photosynthesis > photophosphorylation
Child terms with annotated genes: Photosynthesis > photophosphorylation > photosystem II > LHC-II complex (9); Photosynthesis > photophosphorylation > photosystem II > PS-II complex (52); Photosynthesis > photophosphorylation > photosystem II > assembly (35); Photosynthesis > photophosphorylation > photosystem II > repair and reassembly cycle (15); Photosynthesis > photophosphorylation > photosystem II > photosynthetic acclimation (36)
